DTTP biosynthesis in Salegentibacter salegens

Class: Pyrimidine metabolism. Proteins placed by automatic annotation (unreviewed entries).

Member: thymidylate synthase (EC 2.1.1.45). Genes: thyA (SAMN05878281_0466, A0A1M7I949)
  dUMP + (6R)-5,10-methylene-5,6,7,8-tetrahydrofolate = 7,8-dihydrofolate + dTMP [RHEA:12104]
